# Streptomyces sp. JCM17656

Carbohydrate-active enzymes of this genome, by CAZy family (locus or protein name [GenBank protein]).
Taxonomy ID: 2768067
Lineage: cellular organisms; Bacteria; Bacillati; Actinomycetota; Actinomycetes; Kitasatosporales; Streptomycetaceae; Streptomyces; unclassified Streptomyces
Glycoside Hydrolases (GH) in 113 proteins; GlycosylTransferases (GT) in 42 proteins; Polysaccharide Lyases (PL) in 10 proteins; Carbohydrate Esterases (CE) in 12 proteins; Auxiliary Activitys (AA) in 1 proteins; Carbohydrate-Binding Modules (CBM) in 50 proteins

GH1
  KJK32_15435 [QWA22191.1]
  KJK32_01070 [QWA26003.1]
  KJK32_37725 [QWA25026.1]
  KJK32_17925 [QWA26230.1]
  KJK32_01885 [QWA20519.1]
GH2
  KJK32_43440 [QWA25746.1]
  KJK32_01465 (fragment) [QWA20455.1]
  KJK32_01510 [QWA20462.1]
GH2+CBM42
  KJK32_01530 [QWA20466.1]
GH2+CBMnc+GH2
  KJK32_39760 [QWA25276.1]
GH3
  KJK32_14360 [QWA22057.1]
  KJK32_34945 [QWA24684.1]
GH3+CBM6
  KJK32_32850 [QWA24401.1]
GH4
  KJK32_38120 [QWA25077.1]
GH5
  KJK32_39905 [QWA25294.1]
GH5+CBM2
  KJK32_21050 [QWA22906.1]
  KJK32_04150 [QWA20802.1]
GH6
  KJK32_18120 [QWA22545.1]
GH10
  KJK32_07910 [QWA21269.1]
GH10+CBM2
  KJK32_02605 [QWA20601.1]
GH12
  KJK32_32885 [QWA24405.1]
GH13
  KJK32_24275 [QWA23314.1]
  KJK32_13235 [QWA21930.1]
  KJK32_31590 (TreS) [QWA24251.1]
  KJK32_38240 [QWA25096.1]
  KJK32_35410 (TreY) [QWA24740.1]
  KJK32_13245 [QWA26174.1]
  KJK32_02960 (TreS) [QWA20646.1]
  KJK32_00195 [QWA20314.1]
GH15
  KJK32_10755 [QWA21633.1]
  KJK32_14800 [QWA26194.1]
  KJK32_05640 [QWA20980.1]
GH16
  KJK32_17300 [QWA26222.1]
GH18
  KJK32_26965 [QWA23657.1]
  KJK32_15100 [QWA22144.1]
  KJK32_08315 [QWA21320.1]
GH19
  KJK32_34555 [QWA24636.1]
  KJK32_03365 [QWA20698.1]
GH20
  KJK32_39870 [QWA25290.1]
GH25
  KJK32_30850 [QWA24145.1]
  KJK32_10830 [QWA21643.1]
  KJK32_31720 [QWA24265.1]
GH27+CBM35
  KJK32_03125 [QWA20665.1]
GH27+CBM35+CBM13
  KJK32_41565 [QWA25508.1]
GH27+CBM51
  KJK32_43550 [QWA25762.1]
  KJK32_06035 [QWA21034.1]
GH29
  KJK32_38130 [QWA25078.1]
GH30
  KJK32_18235 [QWA22560.1]
  KJK32_04325 [QWA26063.1]
GH30+CBM13
  KJK32_35825 [QWA24790.1]
  KJK32_32100 [QWA24316.1]
GH32
  KJK32_02780 [QWA20622.1]
GH33
  KJK32_13390 [QWA21950.1]
  KJK32_15395 [QWA22187.1]
GH35
  KJK32_40880 [QWA25426.1]
GH36
  KJK32_42185 [QWA25578.1]
  KJK32_22560 (fragment) [QWA26279.1]
GH38
  KJK32_39915 [QWA25295.1]
GH39
  KJK32_10045 [QWA21539.1]
  KJK32_19640 (fragment) [QWA22737.1]
GH42
  KJK32_04020 [QWA20780.1]
GH43
  KJK32_14475 [QWA22070.1]
  KJK32_01505 [QWA20461.1]
  KJK32_01270 (fragment) [QWA20432.1]
GH43+CBM13
  KJK32_14470 [QWA22069.1]
  KJK32_35990 [QWA24807.1]
  KJK32_35695 [QWA24777.1]
GH43+CBM42
  KJK32_35985 [QWA26458.1]
  KJK32_35195 [QWA24714.1]
  KJK32_40260 [QWA25342.1]
GH43+CBMnc
  KJK32_01265 (fragment) [QWA20431.1]
GH43+GH43
  KJK32_07070 [QWA21164.1]
GH46
  KJK32_12140 [QWA21801.1]
GH51
  KJK32_09150 [QWA21430.1]
GH55
  KJK32_37705 [QWA25024.1]
GH63
  KJK32_15045 [QWA22139.1]
GH64
  KJK32_34545 [QWA24634.1]
  KJK32_42475 [QWA25620.1]
  KJK32_41850 [QWA25536.1]
GH65
  KJK32_03770 [QWA26056.1]
GH76
  KJK32_01275 [QWA20433.1]
GH88
  KJK32_07005 [QWA21161.1]
GH92
  KJK32_43660 [QWA25781.1]
GH93
  KJK32_01425 [QWA20450.1]
GH105
  KJK32_37440 [QWA24997.1]
GH109
  KJK32_02010 [QWA20531.1]
GH128
  KJK32_34600 [QWA24643.1]
GH135
  KJK32_12970 [QWA21897.1]
  KJK32_02045 [QWA26025.1]
GH146+GH146
  KJK32_06315 [QWA21072.1]
GH171
  KJK32_09810 [QWA21516.1]
GH178
  KJK32_13910 [QWA26183.1]
GH184
  KJK32_30000 [QWA24036.1]
GH193
  KJK32_01880 [QWA20518.1]
GHnc
  KJK32_10590 [QWA21609.1]
  KJK32_29575 [QWA23983.1]
  KJK32_14000 [QWA22017.1]
  KJK32_45745 [QWA26681.1]
GHnc+CBM50
  KJK32_10300 [QWA21571.1]
  KJK32_19540 [QWA22724.1]
  KJK32_19535 [QWA22723.1]
GT1
  KJK32_17190 [QWA22433.1]
  KJK32_40330 [QWA25352.1]
  KJK32_41545 [QWA25506.1]
GT2
  KJK32_22730 [QWA23112.1]
  KJK32_18110 [QWA22543.1]
  KJK32_19215 [QWA22681.1]
  KJK32_27545 (fragment) [QWA23728.1]
  KJK32_28785 [QWA23885.1]
  KJK32_08280 [QWA21314.1]
  KJK32_14680 [QWA22093.1]
  KJK32_28765 [QWA26373.1]
  KJK32_44110 [QWA26564.1]
  KJK32_00530 [QWA25992.1]
  KJK32_33995 [QWA24558.1]
GT2+CE4
  KJK32_18785 [QWA22636.1]
GT4
  KJK32_08790 [QWA21388.1]
  KJK32_12720 [QWA21869.1]
  KJK32_27555 (fragment) [QWA23730.1]
  KJK32_08220 [QWA21306.1]
  KJK32_27515 [QWA23723.1]
  KJK32_34030 [QWA24563.1]
  KJK32_14615 [QWA26192.1]
  KJK32_37885 [QWA26480.1]
  KJK32_37810 [QWA26478.1]
GT4+GT4
  KJK32_37910 [QWA25052.1]
GT26
  KJK32_27500 [QWA23720.1]
GT28
  KJK32_43635 [QWA25776.1]
GT35
  KJK32_31605 [QWA24252.1]
GT51
  KJK32_29640 [QWA23992.1]
  KJK32_25675 [QWA23495.1]
  KJK32_18410 [QWA22580.1]
  KJK32_14200 [QWA26187.1]
GT81
  KJK32_21380 [QWA22953.1]
GT87
  KJK32_14070 [QWA22026.1]
  KJK32_03950 [QWA20769.1]
GT119
  KJK32_12460 (FtsW) [QWA21838.1]
  KJK32_15970 (RodA) [QWA22263.1]
  KJK32_23505 [QWA23207.1]
  KJK32_30935 [QWA24158.1]
GTnc
  KJK32_25905 [QWA23524.1]
  KJK32_37875 [QWA25047.1]
PL1
  KJK32_11115 [QWA21678.1]
  KJK32_01370 [QWA20444.1]
PL1+CE8
  KJK32_21975 [QWA23023.1]
PL3
  KJK32_11070 [QWA21673.1]
  KJK32_06250 [QWA21062.1]
PL4
  KJK32_35700 [QWA24778.1]
PL9
  KJK32_40160 [QWA25330.1]
PL11
  KJK32_37340 [QWA26471.1]
PL38
  KJK32_07000 [QWA21160.1]
PL42
  KJK32_41010 [QWA25442.1]
CE1
  KJK32_18815 [QWA22639.1]
CE1+CBM2
  KJK32_06240 [QWA26093.1]
CE4
  KJK32_40035 [QWA25310.1]
  KJK32_35980 [QWA24806.1]
CE4+GT2
  KJK32_26975 [QWA23659.1]
CE8
  KJK32_11095 [QWA26140.1]
CE9
  KJK32_21410 (NagA) [QWA22956.1]
CE12
  KJK32_11105 [QWA21676.1]
CE14
  KJK32_29275 (McA) [QWA23948.1]
  KJK32_44250 [QWA25859.1]
AA10
  KJK32_18085 [QWA22542.1]
CBM2
  KJK32_35850 [QWA24794.1]
  KJK32_41750 [QWA26533.1]
CBM2+GH48
  KJK32_37380 [QWA24990.1]
CBM6+CBM6
  KJK32_04335 [QWA20825.1]
CBM6+GH99
  KJK32_04330 [QWA26064.1]
CBM13
  KJK32_44535 [QWA25899.1]
CBM13+GH19
  KJK32_39140 [QWA25197.1]
CBM13+GH55
  KJK32_39145 [QWA26497.1]
CBM16+GH18
  KJK32_29460 [QWA23967.1]
  KJK32_32820 [QWA24398.1]
  KJK32_38135 [QWA25079.1]
CBM32+CBM32+CBM32+GH87
  KJK32_43290 [QWA25728.1]
CBM32+CBM32+GH55
  KJK32_01250 [QWA26008.1]
CBM35
  KJK32_00890 [QWA26001.1]
  KJK32_37450 [QWA24999.1]
CBM42
  KJK32_11370 [QWA21710.1]
CBM48+GH13
  KJK32_31675 (GlgX) [QWA24258.1]
  KJK32_35420 (GlgX) [QWA24741.1]
CBM50
  KJK32_16875 [QWA22386.1]
  KJK32_46945 [QWA26899.1]
  KJK32_34085 [QWA24569.1]
  KJK32_38340 [QWA25109.1]
  KJK32_38345 [QWA26487.1]
  KJK32_03720 [QWA26055.1]
CBM61+GH53
  KJK32_04015 [QWA20779.1]
CBM63
  KJK32_24395 [QWA23333.1]